LPS lipid A biosynthesis in Desulfitobacterium metallireducens DSM 15288

Class: Bacterial outer membrane biogenesis. Proteins placed by automatic annotation (unreviewed entries).

Member: UDP-N-acetylglucosamine diphosphorylase (EC 2.7.7.23); glucosamine-1-phosphate N-acetyltransferase (EC 2.3.1.157). Genes: glmU (DESME_00280, W0E4F8)
  N-acetyl-alpha-D-glucosamine 1-phosphate + UTP + H(+) = UDP-N-acetyl-alpha-D-glucosamine + diphosphate [RHEA:13509]
  alpha-D-glucosamine 1-phosphate + acetyl-CoA = N-acetyl-alpha-D-glucosamine 1-phosphate + CoA + H(+) [RHEA:13725]
